A KEGG organism pathway
Organism: Sphingomonas panacis (Prokaryotes > Bacteria > Alphaproteobacteria > Sphingomonas)
Derived from the reference map by orthology, which does not show that the pathway is active here.

Reaction sequence 1
1) L-Aspartate => Iminoaspartate. L-Aspartate + Oxygen <=> Iminoaspartate + Hydrogen peroxide (R00481, EC 1.4.3.16). Catalysed by L-aspartate oxidase: AWL63_02595.
2) Iminoaspartate => Quinolinate. Quinolinate + 2 H2O + Orthophosphate <=> Iminoaspartate + Glycerone phosphate (R04292, EC 2.5.1.72). Catalysed by quinolinate synthase: AWL63_07980.
3) Quinolinate => Nicotinate D-ribonucleotide. Nicotinate D-ribonucleotide + Diphosphate + CO2 <=> Quinolinate + 5-Phospho-alpha-D-ribose 1-diphosphate (R03348, EC 2.4.2.19). Catalysed by nicotinate-nucleotide pyrophosphorylase (carboxylating): AWL63_08005.
4) Nicotinate D-ribonucleotide <=> Deamino-NAD+. ATP + Nicotinate D-ribonucleotide <=> Diphosphate + Deamino-NAD+ (R03005, EC 2.7.7.18). Catalysed by nicotinate-nucleotide adenylyltransferase: AWL63_06630.
5) Deamino-NAD+ => NAD+. ATP + Deamino-NAD+ + L-Glutamine + H2O <=> AMP + Diphosphate + NAD+ + L-Glutamate (R00257, EC 6.3.5.1). Catalysed by NAD+ synthase (glutamine-hydrolysing): nadE (AWL63_08645).

Further reactions
  Maleamate => Maleic acid. Maleic acid + Ammonia <=> Maleamate + H2O (R03540, EC 3.5.1.107). Catalysed by maleamate amidohydrolase: AWL63_15740.
  Succinate semialdehyde => Succinate. Succinate semialdehyde + NAD+ + H2O <=> Succinate + NADH + H+ (R00713, EC 1.2.1.16). Catalysed by succinate-semialdehyde dehydrogenase / glutarate-semialdehyde dehydrogenase: gabD (AWL63_01825), AWL63_03405, gabD (AWL63_15605), AWL63_23070.
  Succinate semialdehyde => Succinate. Succinate semialdehyde + NADP+ + H2O <=> Succinate + NADPH + H+ (R00714, EC 1.2.1.16, 1.2.1.79). Catalysed by succinate-semialdehyde dehydrogenase / glutarate-semialdehyde dehydrogenase: gabD, AWL63_03405, AWL63_23070.
  Nicotinate D-ribonucleotide <=> Nicotinate. Nicotinate D-ribonucleotide + Diphosphate + ADP + Orthophosphate <=> Nicotinate + 5-Phospho-alpha-D-ribose 1-diphosphate + ATP + H2O + H+ (R01724, EC 6.3.4.21). Catalysed by nicotinate phosphoribosyltransferase: AWL63_11580.
  Nicotinate D-ribonucleotide => Nicotinate D-ribonucleoside. Nicotinate D-ribonucleotide + H2O <=> Nicotinate D-ribonucleoside + Orthophosphate (R03346, EC 3.1.3.5). Catalysed by 5'/3'-nucleotidase: AWL63_12425.
  Deamino-NAD+ => Nicotinate D-ribonucleotide. Deamino-NAD+ + H2O <=> AMP + Nicotinate D-ribonucleotide (R03004, EC 3.6.1.22, 3.6.1.9). Catalysed by NAD+ diphosphatase: AWL63_00875; nucleoside triphosphate diphosphatase: mazG (AWL63_15170).
  Nicotinamide => Nicotinate. Nicotinamide + H2O <=> Nicotinate + Ammonia (R01268, EC 3.5.1.19). Catalysed by nicotinamidase/pyrazinamidase: AWL63_11600.
  NAD+ => Nicotinamide D-ribonucleotide. NAD+ + H2O <=> AMP + Nicotinamide D-ribonucleotide (R00103, EC 3.6.1.22, 3.6.1.9). Catalysed by NAD+ diphosphatase: AWL63_00875; nucleoside triphosphate diphosphatase: mazG.
  Nicotinamide D-ribonucleotide <=> NAD+. ATP + Nicotinamide D-ribonucleotide <=> Diphosphate + NAD+ (R00137, EC 2.7.7.18). Catalysed by nicotinate-nucleotide adenylyltransferase: AWL63_06630.
  NAD+ => NADP+. ATP + NAD+ <=> ADP + NADP+ (R00104, EC 2.7.1.23). Catalysed by NAD+ kinase: ppnK (AWL63_18025).
  NAD+ => Nicotinamide. NAD+ + Histone N6-acetyl-L-lysine + H2O <=> Nicotinamide + Histone-L-lysine + O-Acetyl-ADP-ribose + H+ (R10633, EC 2.3.1.286). Catalysed by NAD-dependent protein deacetylase/lipoamidase: AWL63_09995.
  NAD+ => Nicotinamide. NAD+ + Protein N6-acetyl-L-lysine + H2O <=> Nicotinamide + Protein lysine + O-Acetyl-ADP-ribose + H+ (R10634, EC 2.3.1.286). Catalysed by NAD-dependent protein deacetylase/lipoamidase: AWL63_09995.
  NAD+ <=> NADP+. NADPH + NAD+ + H+ <=> NADP+ + NADH + H+ (R13176, EC 7.1.1.1). Catalysed by proton-translocating NAD(P)+ transhydrogenase subunit alpha: AWL63_19700, AWL63_19705, AWL63_22190, AWL63_22195; proton-translocating NAD(P)+ transhydrogenase subunit beta: AWL63_19695, AWL63_22200.
  Nicotinamide D-ribonucleotide => Nicotinate D-ribonucleotide. Nicotinamide D-ribonucleotide + H2O <=> Nicotinate D-ribonucleotide + Ammonia (R02322, EC 3.5.1.42). Catalysed by nicotinamide-nucleotide amidase: AWL63_14085.
  Nicotinamide D-ribonucleotide => Nicotinamide-beta-riboside. Nicotinamide D-ribonucleotide + H2O <=> Nicotinamide-beta-riboside + Orthophosphate (R02323, EC 3.1.3.5). Catalysed by 5'/3'-nucleotidase: AWL63_12425.

Compounds on the reference map, across all species
NAD+; NADP+; Pyruvate; Succinate; L-Aspartate; Glycerone phosphate; Fumarate; Nicotinamide; Propanoate; Succinate semialdehyde; Nicotinate; 4-Aminobutanoate; Nicotinamide D-ribonucleotide; Nicotine; Deamino-NAD+; 2,3-Dimethylmaleate; 6-Hydroxynicotinate; (S)-6-Hydroxynicotine; 2,5-Dihydroxypyridine; Nicotinate D-ribonucleotide; 6-Hydroxypseudooxynicotine; Maleic acid; Maleamate; Methylitaconate; 1-Methylnicotinamide; 2-Methyleneglutarate; (R)-6-Hydroxynicotine; 2,6-Dihydroxypyridine; Nicotinamide-beta-riboside; 2,3,6-Trihydroxypyridine; (2R,3S)-2,3-Dimethylmalate; Quinolinate; 6-Oxo-1,4,5,6-tetrahydronicotinate; Nicotinurate; Iminoaspartate; Nicotinate D-ribonucleoside; N1-Methyl-2-pyridone-5-carboxamide; N1-Methyl-4-pyridone-5-carboxamide; 1-Methylpyrrolinium; 2,6-Dihydroxynicotinate; 2,6-Dihydroxypseudooxynicotine; 4-Methylaminobutyrate; 2,6-Dihydroxy-N-methylmyosmine; Blue pigment; 2-Formylglutarate; (R)-Nicotine; (S)-2-(Hydroxymethyl)glutarate; N-Formylmaleamic acid; 4-Oxo-1-(3-pyridyl)-1-butanone; 3-Succinoylpyridine; 6-Hydroxy-3-succinoylpyridine; Pseudooxynicotine; 3,3'-Bipyridine-2,2',5,5',6,6'-hexol; N-Methylmyosmine; 5-(6-Hydroxypyridin-3-yl)-1-methyl-3,4-dihydro-2H-pyrrol-1-ium

Name of this pathway: Nicotinate and nicotinamide metabolism - Sphingomonas panacis
KEGG pathway span00760
Class: Metabolism > Metabolism of cofactors and vitamins

Modules complete in this genome
  NAD biosynthesis, aspartate => quinolinate => NAD (M00115)

Related pathways
  Citrate cycle (TCA cycle); Alanine, aspartate and glutamate metabolism; Tryptophan metabolism; Pyruvate metabolism; C5-Branched dibasic acid metabolism
